# Citrate cycle (TCA cycle) - Magallana angulata (Portugese oyster)
KEGG pathway canu00020
Organism: Magallana angulata (Portugese oyster) (Eukaryotes > Animals > other Protostomes > Mollusks)
Derived from the reference map by orthology, which does not show that the pathway is active here.
Class: Metabolism > Carbohydrate metabolism

The citrate cycle (TCA cycle, Krebs cycle) is an important aerobic pathway for the final steps of the oxidation of carbohydrates and fatty acids. The cycle starts with acetyl-CoA, the activated form of acetate, derived from glycolysis and pyruvate oxidation for carbohydrates and from beta oxidation of fatty acids. The two-carbon acetyl group in acetyl-CoA is transferred to the four-carbon compound of oxaloacetate to form the six-carbon compound of citrate. In a series of reactions two carbons in citrate are oxidized to CO2 and the reaction pathway supplies NADH for use in the oxidative phosphorylation and other metabolic processes. The pathway also supplies important precursor metabolites including 2-oxoglutarate. At the end of the cycle the remaining four-carbon part is transformed back to oxaloacetate. According to the genome sequence data, many organisms seem to lack genes for the full cycle, but contain genes for specific segments.

## Citrate cycle (TCA cycle, Krebs cycle) (module M00009, complete in this genome)
1. Acetyl-CoA + Oxaloacetate <=> Citrate. Citrate + CoA <=> Acetyl-CoA + H2O + Oxaloacetate (R00351, EC 2.3.3.1). Catalysed by citrate synthase: 128163618.
2. Citrate <=> Isocitrate. Citrate <=> cis-Aconitate + H2O (R01325, EC 4.2.1.3). Catalysed by aconitate hydratase: 128164693, 128172970. Then: Isocitrate <=> cis-Aconitate + H2O (R01900, EC 4.2.1.3). Catalysed by aconitate hydratase: 128164693, 128172970. Alternatively: Citrate <=> Isocitrate (R01324, EC 4.2.1.3). Catalysed by aconitate hydratase: 128164693, 128172970.
3. Isocitrate => 2-Oxoglutarate. Isocitrate + NADP+ <=> Oxalosuccinate + NADPH + H+ (R01899, EC 1.1.1.42). Catalysed by isocitrate dehydrogenase: 128165371, 128156919. Then: Oxalosuccinate <=> 2-Oxoglutarate + CO2 (R00268, EC 1.1.1.42). Catalysed by isocitrate dehydrogenase: 128165371, 128156919. Alternatively: Isocitrate + NADP+ <=> 2-Oxoglutarate + CO2 + NADPH + H+ (R00267, EC 1.1.1.42). Catalysed by isocitrate dehydrogenase: 128165371, 128156919. Alternatively: Isocitrate + NAD+ <=> 2-Oxoglutarate + CO2 + NADH + H+ (R00709, EC 1.1.1.41). Catalysed by isocitrate dehydrogenase (NAD+): 128178466, 128191149, 128158688.
4. 2-Oxoglutarate + Enzyme N6-(lipoyl)lysine => [Dihydrolipoyllysine-residue succinyltransferase] S-succinyldihydrolipoyllysine. 2-Oxoglutarate + Thiamin diphosphate <=> 3-Carboxy-1-hydroxypropyl-ThPP + CO2 (R00621, EC 1.2.4.2). Catalysed by 2-oxoglutarate dehydrogenase E1 component: 128167770. Then: 3-Carboxy-1-hydroxypropyl-ThPP + Enzyme N6-(lipoyl)lysine <=> [Dihydrolipoyllysine-residue succinyltransferase] S-succinyldihydrolipoyllysine + Thiamin diphosphate (R03316, EC 1.2.4.2). Catalysed by 2-oxoglutarate dehydrogenase E1 component: 128167770. Alternatively: 2-Oxoglutarate + Enzyme N6-(lipoyl)lysine <=> [Dihydrolipoyllysine-residue succinyltransferase] S-succinyldihydrolipoyllysine + CO2 (R01700, EC 1.2.4.2). Catalysed by 2-oxoglutarate dehydrogenase E1 component: 128167770.
5. [Dihydrolipoyllysine-residue succinyltransferase] S-succinyldihydrolipoyllysine <=> Succinyl-CoA + Enzyme N6-(dihydrolipoyl)lysine. Succinyl-CoA + Enzyme N6-(dihydrolipoyl)lysine <=> CoA + [Dihydrolipoyllysine-residue succinyltransferase] S-succinyldihydrolipoyllysine (R02570, EC 2.3.1.61). Catalysed by 2-oxoglutarate dehydrogenase E2 component (dihydrolipoamide succinyltransferase): 128178973.
6. Enzyme N6-(dihydrolipoyl)lysine <=> Enzyme N6-(lipoyl)lysine. Enzyme N6-(dihydrolipoyl)lysine + NAD+ <=> Enzyme N6-(lipoyl)lysine + NADH + H+ (R07618, EC 1.8.1.4). Catalysed by dihydrolipoyl dehydrogenase: 128159442.
7. Succinyl-CoA <=> Succinate. GTP + Succinate + CoA <=> GDP + Orthophosphate + Succinyl-CoA (R00432, EC 6.2.1.4). Catalysed by succinyl-CoA synthetase alpha subunit: 128180429; succinyl-CoA synthetase beta subunit: 128161301, 128182312. Alternatively: ITP + Succinate + CoA <=> IDP + Orthophosphate + Succinyl-CoA (R00727, EC 6.2.1.4). Catalysed by succinyl-CoA synthetase alpha subunit: 128180429; succinyl-CoA synthetase beta subunit: 128161301, 128182312.
8. Succinate <=> Fumarate. Quinone + Succinate <=> Hydroquinone + Fumarate (R02164, EC 1.3.5.1). Catalysed by succinate dehydrogenase (ubiquinone) flavoprotein subunit: 128161075; succinate dehydrogenase (ubiquinone) iron-sulfur subunit: 128188345; succinate dehydrogenase (ubiquinone) cytochrome b560 subunit: 128192504; succinate dehydrogenase (ubiquinone) membrane anchor subunit: 128180856, 128180884.
9. Fumarate <=> (S)-Malate. (S)-Malate <=> Fumarate + H2O (R01082, EC 4.2.1.2). Catalysed by fumarate hydratase, class I: 128188881; fumarate hydratase, class II: 128178042.
10. (S)-Malate <=> Oxaloacetate. (S)-Malate + NAD+ <=> Oxaloacetate + NADH + H+ (R00342, EC 1.1.1.37). Catalysed by malate dehydrogenase: 128177901; malate dehydrogenase: 128188925.

## Pyruvate oxidation, pyruvate => acetyl-CoA (module M00307, complete in this genome)
1. Pyruvate + Thiamin diphosphate => 2-(alpha-Hydroxyethyl)thiamine diphosphate. Pyruvate + Thiamin diphosphate <=> 2-(alpha-Hydroxyethyl)thiamine diphosphate + CO2 (R00014, EC 1.2.4.1). Catalysed by pyruvate dehydrogenase E1 component subunit alpha: 128185669; pyruvate dehydrogenase E1 component subunit beta: 128161284.
2. 2-(alpha-Hydroxyethyl)thiamine diphosphate + Enzyme N6-(lipoyl)lysine <=> [Dihydrolipoyllysine-residue acetyltransferase] S-acetyldihydrolipoyllysine + Thiamin diphosphate (R03270, EC 1.2.4.1). Catalysed by pyruvate dehydrogenase E1 component subunit alpha: 128185669; pyruvate dehydrogenase E1 component subunit beta: 128161284.
3. [Dihydrolipoyllysine-residue acetyltransferase] S-acetyldihydrolipoyllysine <=> Acetyl-CoA + Enzyme N6-(dihydrolipoyl)lysine. Acetyl-CoA + Enzyme N6-(dihydrolipoyl)lysine <=> CoA + [Dihydrolipoyllysine-residue acetyltransferase] S-acetyldihydrolipoyllysine (R02569, EC 2.3.1.12). Catalysed by pyruvate dehydrogenase E2 component (dihydrolipoyllysine-residue acetyltransferase): 128155449.
- Alternative to steps 1-3: Pyruvate => Acetyl-CoA. Pyruvate + CoA + NAD+ <=> Acetyl-CoA + CO2 + NADH + H+ (R00209, EC 1.2.1.104). Catalysed by pyruvate dehydrogenase E1 component subunit alpha: 128185669; pyruvate dehydrogenase E1 component subunit beta: 128161284; dihydrolipoyl dehydrogenase: 128159442; pyruvate dehydrogenase E2 component (dihydrolipoyllysine-residue acetyltransferase): 128155449.
4. Enzyme N6-(dihydrolipoyl)lysine <=> Enzyme N6-(lipoyl)lysine. Reaction R07618 (128159442), as in step 6 of module M00009.

## Further reactions
- Acetyl-CoA + Oxaloacetate <=> Citrate. ATP + Citrate + CoA <=> ADP + Orthophosphate + Acetyl-CoA + Oxaloacetate (R00352, EC 2.3.3.8). Catalysed by ATP citrate (pro-S)-lyase: 128184339, 128184432.
- Oxaloacetate => Phosphoenolpyruvate. GTP + Oxaloacetate <=> GDP + Phosphoenolpyruvate + CO2 (R00431, EC 4.1.1.32). Catalysed by phosphoenolpyruvate carboxykinase (GTP): 128189255, 128188722.
- Oxaloacetate => Phosphoenolpyruvate. ITP + Oxaloacetate <=> IDP + Phosphoenolpyruvate + CO2 (R00726, EC 4.1.1.32). Catalysed by phosphoenolpyruvate carboxykinase (GTP): 128189255, 128188722.
- Pyruvate => Oxaloacetate. ATP + Pyruvate + HCO3- <=> ADP + Orthophosphate + Oxaloacetate (R00344, EC 6.4.1.1). Catalysed by pyruvate carboxylase: 128175172.

## Other genes on the map
- 128182704: pyruvate dehydrogenase protein X component, mitochondrial-like [K13997]

## Modules complete in this genome
- Citrate cycle, first carbon oxidation, oxaloacetate => 2-oxoglutarate (M00010)
- Citrate cycle, second carbon oxidation, 2-oxoglutarate => oxaloacetate (M00011)
- Gluconeogenesis, oxaloacetate => fructose-6P (M00003)
- Citrate cycle (TCA cycle, Krebs cycle) (M00009)
- Pyruvate oxidation, pyruvate => acetyl-CoA (M00307)
